Menaquinone biosynthesis in Chromobacterium sinusclupearum

Class: Quinol/quinone metabolism. Proteins placed by automatic annotation (unreviewed entries).

Sub-pathway: menaquinol from 1,4-dihydroxy-2-naphthoate
Step 2 of 2: demethylmenaquinone methyltransferase (EC 2.1.1.163); 2-methoxy-6-polyprenyl-1,4-benzoquinol methylase (EC 2.1.1.201). Genes: ubiE (C2134_05890, A0A2K4MRD0)
  a 2-demethylmenaquinol + S-adenosyl-L-methionine = a menaquinol + S-adenosyl-L-homocysteine + H(+) [RHEA:42640]
  a 2-methoxy-6-(all-trans-polyprenyl)benzene-1,4-diol + S-adenosyl-L-methionine = a 5-methoxy-2-methyl-3-(all-trans-polyprenyl)benzene-1,4-diol + S-adenosyl-L-homocysteine + H(+) [RHEA:28286]
